Organism: Rothia aeria F0474. Proteins placed by automatic annotation (unreviewed entries).

Sub-pathway: L-seryl-tRNA(Sec) from L-serine and tRNA(Sec)
Step 1 of 1: serine--tRNA ligase (EC 6.1.1.11). Genes: serS (HMPREF1324_0179, I0US22)
  tRNA(Sec) + L-serine + ATP = L-seryl-tRNA(Sec) + AMP + diphosphate + H(+) [RHEA:42580]
  tRNA(Ser) + L-serine + ATP = L-seryl-tRNA(Ser) + AMP + diphosphate + H(+) [RHEA:12292]

Pathway: selenocysteinyl-tRNA(Sec) biosynthesis (aminoacyl-trna biosynthesis) in Rothia aeria F0474.
